Thiamine diphosphate biosynthesis in Pedobacter yonginensis

Class: Cofactor biosynthesis. Proteins placed by automatic annotation (unreviewed entries).

Sub-pathway: thiamine diphosphate from thiamine phosphate
Step 1 of 1: thiamine-phosphate kinase (EC 2.7.4.16). Genes: thiL (DHW03_10060, A0A317ERI9)
  thiamine phosphate + ATP = thiamine diphosphate + ADP [RHEA:15913]
